5-phospho-alpha-D-ribose 1-diphosphate biosynthesis in Podilymbus podiceps

Class: Metabolic intermediate biosynthesis. Proteins placed by automatic annotation (unreviewed entries).

Sub-pathway: 5-phospho-alpha-D-ribose 1-diphosphate from D-ribose 5-phosphate (route I)
Step 1 of 1: ribose-phosphate diphosphokinase (EC 2.7.6.1). Genes: Prps2 (PODPOD_R11458, A0A7L0TD65)
  D-ribose 5-phosphate + ATP = 5-phospho-alpha-D-ribose 1-diphosphate + AMP + H(+) [RHEA:15609]
